Pathway: Methane metabolism - Vulcanisaeta distributa
KEGG pathway vdi00680
Organism: Vulcanisaeta distributa (Prokaryotes > Archaea > Thermoproteota > Vulcanisaeta)
The steps and any description are KEGG's general ones. This genome's genes are matched to them by orthology.
Class: Metabolism > Energy metabolism

Formaldehyde assimilation, serine pathway (module M00346, partly present):
1. Glycine => L-Serine. 5,10-Methylenetetrahydrofolate + Glycine + H2O <=> Tetrahydrofolate + L-Serine (R00945, EC 2.1.2.1). Catalysed by glycine hydroxymethyltransferase: Vdis_1520.
2. L-Serine => Hydroxypyruvate. Reaction R00588. No gene is listed for this step.
3. Hydroxypyruvate => D-Glycerate. Reaction R01388. No gene is listed for this step.
4. D-Glycerate => 2-Phospho-D-glycerate. D-Glycerate + ATP <=> 2-Phospho-D-glycerate + ADP (R08572, EC 2.7.1.165). Catalysed by glycerate 2-kinase: Vdis_1804.
5. 2-Phospho-D-glycerate <=> Phosphoenolpyruvate. 2-Phospho-D-glycerate <=> Phosphoenolpyruvate + H2O (R00658, EC 4.2.1.11). Catalysed by enolase 1/2/3: Vdis_0734.
6. Phosphoenolpyruvate => Oxaloacetate. Orthophosphate + Oxaloacetate <=> H2O + Phosphoenolpyruvate + CO2 (R00345, EC 4.1.1.31). Catalysed by phosphoenolpyruvate carboxylase: Vdis_0679.
7. Oxaloacetate => (S)-Malate. (S)-Malate + NAD+ <=> Oxaloacetate + NADH + H+ (R00342, EC 1.1.1.37). Catalysed by malate dehydrogenase: Vdis_1757.
8. (S)-Malate => L-Malyl-CoA. Reaction R01256. No gene is listed for this step.
9. L-Malyl-CoA => Glyoxylate. Reaction R00473. No gene is listed for this step.
10. Glyoxylate => Glycine. Reaction R00588. No gene is listed for this step.

Formaldehyde assimilation, ribulose monophosphate pathway (module M00345, partly present):
1. D-Ribulose 5-phosphate + Formaldehyde <=> D-arabino-Hex-3-ulose 6-phosphate (R05338, EC 4.1.2.43). Catalysed by 3-hexulose-6-phosphate synthase: Vdis_1817.
2. D-arabino-Hex-3-ulose 6-phosphate <=> D-Fructose 6-phosphate (R05339, EC 5.3.1.27). Catalysed by 6-phospho-3-hexuloisomerase: Vdis_1032.
3. D-Fructose 6-phosphate => D-Fructose 1,6-bisphosphate. ATP + D-Fructose 6-phosphate <=> ADP + D-Fructose 1,6-bisphosphate (R00756, EC 2.7.1.11). Catalysed by ATP-dependent phosphofructokinase / diphosphate-dependent phosphofructokinase: Vdis_0368.
4. D-Fructose 1,6-bisphosphate <=> D-Glyceraldehyde 3-phosphate. D-Fructose 1,6-bisphosphate <=> Glycerone phosphate + D-Glyceraldehyde 3-phosphate (R01068, EC 4.1.2.13). Catalysed by fructose 1,6-bisphosphate aldolase/phosphatase: fructose-bisphosphate aldolase (Vdis_1639); fructose-bisphosphate aldolase, class I: Vdis_0369.

Serine biosynthesis, glycerate-3P => serine (module M00020, partly present):
1. 3-Phospho-D-glycerate => 3-Phosphonooxypyruvate. 3-Phospho-D-glycerate + NAD+ <=> 3-Phosphonooxypyruvate + NADH + H+ (R01513, EC 1.1.1.95). Catalysed by D-3-phosphoglycerate dehydrogenase / 2-oxoglutarate reductase: Vdis_0260, Vdis_1333.
2. 3-Phosphonooxypyruvate => O-Phospho-L-serine. Reaction R04173. No gene is listed for this step.
3. O-Phospho-L-serine => L-Serine. O-Phospho-L-serine + H2O <=> L-Serine + Orthophosphate (R00582, EC 3.1.3.3). Catalysed by phosphoserine phosphatase: Vdis_0735.

Further reactions:
  Coenzyme M 7-mercaptoheptanoylthreonine-phosphate heterodisulfide => Coenzyme B + Coenzyme M. Coenzyme B + Coenzyme M + 2 Oxidized ferredoxin <=> Coenzyme M 7-mercaptoheptanoylthreonine-phosphate heterodisulfide + 2 Reduced ferredoxin + 2 H+ (R11931, EC 1.8.7.3). Catalysed by heterodisulfide reductase subunit A2: Vdis_0689, Vdis_2279; heterodisulfide reductase subunit C2: Vdis_0690.
  Coenzyme M 7-mercaptoheptanoylthreonine-phosphate heterodisulfide => Coenzyme B + Coenzyme M. Coenzyme B + Coenzyme M + 2 Coenzyme F420 + 2 Reduced ferredoxin + 2 H+ <=> Coenzyme M 7-mercaptoheptanoylthreonine-phosphate heterodisulfide + 2 Reduced coenzyme F420 + 2 Oxidized ferredoxin (R11928, EC 1.8.98.4). Catalysed by heterodisulfide reductase subunit A2: Vdis_0689, Vdis_2279; heterodisulfide reductase subunit C2: Vdis_0690.
  Coenzyme M 7-mercaptoheptanoylthreonine-phosphate heterodisulfide => Coenzyme B + Coenzyme M. Coenzyme B + Coenzyme M + 2 Reduced ferredoxin + 2 H+ <=> Coenzyme M 7-mercaptoheptanoylthreonine-phosphate heterodisulfide + 2 Oxidized ferredoxin + 2 Hydrogen (R11943, EC 1.8.98.5). Catalysed by heterodisulfide reductase subunit A2: Vdis_0689, Vdis_2279; heterodisulfide reductase subunit C2: Vdis_0690.
  Coenzyme M 7-mercaptoheptanoylthreonine-phosphate heterodisulfide => Coenzyme B + Coenzyme M. Coenzyme B + Coenzyme M + 2 Reduced ferredoxin + 2 CO2 + 2 H+ <=> Coenzyme M 7-mercaptoheptanoylthreonine-phosphate heterodisulfide + 2 Oxidized ferredoxin + 2 Formate (R11944, EC 1.8.98.6). Catalysed by heterodisulfide reductase subunit A2: Vdis_0689, Vdis_2279; heterodisulfide reductase subunit C2: Vdis_0690; formate dehydrogenase (coenzyme F420) alpha subunit: Vdis_2449.
  Acetate <=> Acetyl-CoA. ATP + Acetate + CoA <=> AMP + Diphosphate + Acetyl-CoA (R00235, EC 6.2.1.1). Catalysed by acetyl-CoA synthetase: Vdis_0350, Vdis_1529, Vdis_2325.
  (2R)-3-Sulfolactate => 3-Sulfopyruvate. (2R)-3-Sulfolactate + NAD+ <=> 3-Sulfopyruvate + NADH + H+ (R07136, EC 1.1.1.37). Catalysed by malate dehydrogenase: Vdis_1757.
  D-Fructose 1,6-bisphosphate => D-Fructose 6-phosphate. D-Fructose 1,6-bisphosphate + H2O <=> D-Fructose 6-phosphate + Orthophosphate (R00762, EC 3.1.3.11). Catalysed by fructose 1,6-bisphosphate aldolase/phosphatase: fructose-bisphosphate aldolase.
  L-Serine => 5,10-Methylenetetrahydromethanopterin. L-Serine + 5,6,7,8-Tetrahydromethanopterin <=> 5,10-Methylenetetrahydromethanopterin + Glycine + H2O (R09099, EC 2.1.2.1). Catalysed by glycine hydroxymethyltransferase: Vdis_1520.
  2-Phospho-D-glycerate <=> 3-Phospho-D-glycerate (R01518, EC 5.4.2.11, 5.4.2.12). Catalysed by 2,3-bisphosphoglycerate-dependent phosphoglycerate mutase: Vdis_0318; 2,3-bisphosphoglycerate-independent phosphoglycerate mutase: Vdis_1202.
  Formate => CO2. Formate + Coenzyme F420 <=> CO2 + Reduced coenzyme F420 (R10797, EC 1.17.98.3). Catalysed by formate dehydrogenase (coenzyme F420) alpha subunit: Vdis_2449.
  Acetyl-CoA => Pyruvate. 2 Reduced ferredoxin + Acetyl-CoA + CO2 + 2 H+ <=> 2 Oxidized ferredoxin + Pyruvate + CoA (R01196, EC 1.2.7.1). Catalysed by pyruvate ferredoxin oxidoreductase alpha subunit: Vdis_0523, Vdis_0694, Vdis_1937, Vdis_1987; pyruvate ferredoxin oxidoreductase beta subunit: Vdis_0524, Vdis_0695, Vdis_1986, Vdis_1938; pyruvate ferredoxin oxidoreductase delta subunit: Vdis_1988, Vdis_1936, Vdis_0522, Vdis_0693; pyruvate ferredoxin oxidoreductase gamma subunit: Vdis_1935, Vdis_0692, Vdis_1989.
  Pyruvate => Phosphoenolpyruvate. ATP + Pyruvate + H2O <=> AMP + Phosphoenolpyruvate + Orthophosphate (R00199, EC 2.7.9.2). Catalysed by pyruvate, water dikinase: Vdis_0230.
